A6K0F7
Organism: Rattus norvegicus (translated from human by orthology)
Identifier: A6K0F7

Regulation collected from pathway and interaction resources:
- A0A0G2JSI8 regulates transcription of A6K0F7 [HTRIdb; PMID 20610535]
- Gata3 induces transcription of A6K0F7 [HTRI, HTRIdb, DoRothEA confidence D; PMID 19559773]